D-glucarate degradation in Bradyrhizobium frederickii

Class: Carbohydrate acid metabolism. Proteins placed by automatic annotation (unreviewed entries).

Sub-pathway: 2,5-dioxopentanoate from D-glucarate
Step 1 of 2: glucarate dehydratase (EC 4.2.1.40). Genes: gudD (E4K66_33665, A0A4Y9KWF0)
  D-glucarate = 5-dehydro-4-deoxy-D-glucarate + H2O [RHEA:14573]
Step 2 of 2: 5-dehydro-4-deoxyglucarate dehydratase (EC 4.2.1.41). Genes: kdgD (E4K66_33670, A0A4Y9KW20)
  5-dehydro-4-deoxy-D-glucarate + H(+) = 2,5-dioxopentanoate + CO2 + H2O [RHEA:24608]
